chlorophyll a biosynthesis I

Organism: Glycine max
Source: SoyCyc table of 20230103 (computationally predicted pathway/genome database)

Identifier: PWY-5086
Pathway class: Chlorophyll a Biosynthesis
Linked pathways: chlorophyll a -> chlorophyll a degradation I; chlorophyllide a -> 3,8-divinyl-chlorophyllide a biosynthesis I (aerobic, light-dependent)
Evidence in the reference record: author statement, computational

Summary (from the reference record of this pathway):
General Information: chlorophyll a (Chla) and chlorophyll b (Chlb) are light harvesting pigments that function to capture photons and transfer them to the reaction centers. Chla and Chlb share the same structure except for the side chain at C-7 which is a methyl group in Chla and a formyl group in Chlb. Chla biosynthesis occurs via a number of routes including the esterification of chlorophyllide a with phytyl diphosphate (this pathway). chlorophyll a is found in all green plants, cyanobacteria, euglenozoa, and all photosynthetic algae. Enzyme Information: The enzyme responsible for the esterification reaction (chlorophyll synthase) was shown to prefer phytyl diphosphate to geranylgeranyl diphosphate as cosubstrate, and could perform the esterification reaction both with Chla and Chlb.

Reactions in order:
1. 3,8-divinyl chlorophyllide a + NADPH + H+ => chlorophyllide a + NADP+ (EC 1.3.1.75; RXN-5286)
   no enzyme is linked to this step in the database
2. chlorophyllide a + phytyl diphosphate + H+ => chlorophyll a + diphosphate (EC 2.5.1.62; RXN1F-66)
   enzyme: chlorophyll synthetase, encoded by Glyma.16G098000, Glyma.07G152300, Glyma.18G203400

Genes (3): Glyma.16G098000, Glyma.07G152300, Glyma.18G203400
